One subsystem of ecModel_batch_curated (Yeast-Species-GEMs, ec_Komagataella_pastoris_GEM), a genome-scale metabolic model of Komagataella pastoris: 90 reactions and 10 genes.

reaction | equation | compartment | EC | gene rule | PMID
acetyl-CoA C-acyltransferase (palmitoyl-CoA) | 3-oxooctadecanoyl-CoA + CoA => acetyl-CoA + palmitoyl-CoA | peroxisome | 2.3.1.16 | POT1 [C4R2C2_KOMPG] | -
acyl-CoA oxidase (hexadecanoyl-CoA) | oxygen + palmitoyl-CoA => hexadec-2-enoyl-CoA + hydrogen peroxide | peroxisome | 1.3.3.6 | POX1 [C4QYR9_KOMPG] | -
peroxisomal acyl-CoA thioesterase | H2O + palmitoyl-CoA => CoA + H+ + palmitate | peroxisome | 3.1.2.2 | TES1 [C4R104_KOMPG] | -
acetyl-CoA C-acyltransferase (tetracosanoyl-CoA) | 3-oxohexacosanoyl-CoA + CoA => acetyl-CoA + tetracosanoyl-CoA | peroxisome | 2.3.1.16 | POT1 [C4R2C2_KOMPG] | -
acyl-CoA oxidase (tetracosanoyl-CoA) | oxygen + tetracosanoyl-CoA => hydrogen peroxide + trans-tetracos-2-enoyl-CoA | peroxisome | 1.3.3.6 | POX1 [C4QYR9_KOMPG] | -
acetyl-CoA C-acyltransferase (myristoyl-CoA) | 3-oxopalmitoyl-CoA + CoA => acetyl-CoA + myristoyl-CoA | peroxisome | 2.3.1.16 | POT1 [C4R2C2_KOMPG] | -
acyl-CoA oxidase (tetradecanoyl-CoA) | myristoyl-CoA + oxygen => hydrogen peroxide + trans-tetradec-2-enoyl-CoA | peroxisome | 1.3.3.6 | POX1 [C4QYR9_KOMPG] | -
peroxisomal acyl-CoA thioesterase | H2O + myristoyl-CoA => CoA + H+ + myristate | peroxisome | 3.1.2.2 | TES1 [C4R104_KOMPG] | -
acetyl-CoA C-acyltransferase (lauroyl-CoA) | 3-oxotetradecanoyl-CoA + CoA => acetyl-CoA + lauroyl-CoA | peroxisome | 2.3.1.16 | POT1 [C4R2C2_KOMPG] | -
acyl-CoA oxidase (dodecanoyl-CoA) | lauroyl-CoA + oxygen => hydrogen peroxide + trans-dodec-2-enoyl-CoA | peroxisome | 1.3.3.6 | POX1 [C4QYR9_KOMPG] | -
peroxisomal acyl-CoA thioesterase | H2O + lauroyl-CoA => CoA + H+ + laurate | peroxisome | 3.1.2.2 | TES1 [C4R104_KOMPG] | -
acetyl-CoA C-acyltransferase (octanoyl-CoA) | 3-oxodecanoyl-CoA + CoA => acetyl-CoA + octanoyl-CoA | peroxisome | 2.3.1.16 | POT1 [C4R2C2_KOMPG] | -
peroxisomal acyl-CoA thioesterase | H2O + octanoyl-CoA => CoA + H+ + octanoate | peroxisome | 3.1.2.2 | TES1 [C4R104_KOMPG] | -
acyl-CoA oxidase (octanoyl-CoA) | octanoyl-CoA + oxygen => hydrogen peroxide + trans-oct-2-enoyl-CoA | peroxisome | 1.3.3.6 | POX1 [C4QYR9_KOMPG] | -
acetyl-CoA C-acyltransferase (decanoyl-CoA) | 3-oxolauroyl-CoA + CoA => acetyl-CoA + decanoyl-CoA | peroxisome | 2.3.1.16 | POT1 [C4R2C2_KOMPG] | -
acyl-CoA oxidase (decanoyl-CoA) | decanoyl-CoA + oxygen => hydrogen peroxide + trans-dec-2-enoyl-CoA | peroxisome | 1.3.3.6 | POX1 [C4QYR9_KOMPG] | -
peroxisomal acyl-CoA thioesterase | decanoyl-CoA + H2O => CoA + decanoate + H+ | peroxisome | 3.1.2.2 | TES1 [C4R104_KOMPG] | -
acyl-CoA oxidase (hexacosanoyl-CoA) | hexacosanoyl-CoA + oxygen => hydrogen peroxide + trans-hexacos-2-enoyl-CoA | peroxisome | 1.3.3.6 | POX1 [C4QYR9_KOMPG] | -
3-oxoacyl-ACP reductase (3-hydroxybutanoyl-ACP) | H+ + NADPH + acetoacetyl-ACP => NADP(+) + 3-hydroxybutanoyl-ACP | mitochondrion | 1.1.1.100 | OAR1 [C4R0Y1_KOMPG] | -
3-oxoacyl-ACP reductase (3-hydroxyhexanoyl-ACP) | H+ + NADPH + 3-oxo-hexanoyl-ACP => NADP(+) + 3-hydroxyhexanoyl-ACP | mitochondrion | 1.1.1.100 | OAR1 [C4R0Y1_KOMPG] | -
3-oxoacyl-ACP reductase (3-hydroxyoctanoyl-ACP) | H+ + NADPH + 3-oxo-octanoyl-ACP => NADP(+) + 3-hydroxyoctanoyl-ACP | mitochondrion | 1.1.1.100 | OAR1 [C4R0Y1_KOMPG] | -
peroxisomal acyl-CoA thioesterase (16:1) | H2O + palmitoleoyl-CoA(4-) => CoA + H+ + palmitoleate | peroxisome | 3.1.2.2 | TES1 [C4R104_KOMPG] | -
peroxisomal acyl-CoA thioesterase (18:1) | H2O + oleoyl-CoA => CoA + H+ + oleate | peroxisome | 3.1.2.2 | TES1 [C4R104_KOMPG] | -
acyl-CoA oxidase (palmitoleoyl-CoA) | oxygen + palmitoleoyl-CoA(4-) => hydrogen peroxide + trans-2,cis-9-hexadecadienoyl-CoA | peroxisome | 1.3.3.6 | POX1 [C4QYR9_KOMPG] | -
acyl-CoA oxidase (oleoyl-CoA) | oleoyl-CoA + oxygen => hydrogen peroxide + trans-2,cis-9-octadecadienoyl-CoA | peroxisome | 1.3.3.6 | POX1 [C4QYR9_KOMPG] | -
acetyl-CoA C-acyltransferase (acetyl-CoA) | CoA + acetoacetyl-CoA => 2 acetyl-CoA | peroxisome | 2.3.1.16 | POT1 [C4R2C2_KOMPG] | -
acetyl-CoA C-acyltransferase (butanoyl-CoA) | CoA + 3-oxohexanoyl-CoA => acetyl-CoA + butanoyl-CoA | peroxisome | 2.3.1.16 | POT1 [C4R2C2_KOMPG] | -
peroxisomal acyl-CoA thioesterase (4:0) | H2O + butanoyl-CoA => CoA + H+ + butyrate | peroxisome | 3.1.2.2 | TES1 [C4R104_KOMPG] | -
acyl-CoA oxidase (butanoyl-CoA) | oxygen + butanoyl-CoA => hydrogen peroxide + but-2-enoyl-CoA | peroxisome | 1.3.3.6 | POX1 [C4QYR9_KOMPG] | -
acetyl-CoA C-acyltransferase (hexanoyl-CoA) | CoA + 3-oxooctanoyl-CoA => acetyl-CoA + hexanoyl-CoA | peroxisome | 2.3.1.16 | POT1 [C4R2C2_KOMPG] | -
peroxisomal acyl-CoA thioesterase (6:0) | H2O + hexanoyl-CoA => CoA + H+ + hexanoate | peroxisome | 3.1.2.2 | TES1 [C4R104_KOMPG] | -
acyl-CoA oxidase (hexanoyl-CoA) | oxygen + hexanoyl-CoA => hydrogen peroxide + trans-hex-2-enoyl-CoA | peroxisome | 1.3.3.6 | POX1 [C4QYR9_KOMPG] | -
acetyl-CoA C-acyltransferase (stearoyl-CoA) | CoA + 3-oxoicosanoyl-CoA => acetyl-CoA + stearoyl-CoA | peroxisome | 2.3.1.16 | POT1 [C4R2C2_KOMPG] | -
acyl-CoA oxidase (octadecanoyl-CoA) | oxygen + stearoyl-CoA => hydrogen peroxide + trans-octadec-2-enoyl-CoA | peroxisome | 1.3.3.6 | POX1 [C4QYR9_KOMPG] | -
peroxisomal acyl-CoA thioesterase | H2O + stearoyl-CoA => CoA + H+ + stearate | peroxisome | 3.1.2.2 | TES1 [C4R104_KOMPG] | -
acetyl-CoA C-acyltransferase (icosanoyl-CoA) | CoA + 3-oxodocosanoyl-CoA => acetyl-CoA + icosanoyl-CoA | peroxisome | 2.3.1.16 | POT1 [C4R2C2_KOMPG] | -
acyl-CoA oxidase (icosanoyl-CoA) | oxygen + icosanoyl-CoA => hydrogen peroxide + trans-icos-2-enoyl-CoA | peroxisome | 1.3.3.6 | POX1 [C4QYR9_KOMPG] | -
acetyl-CoA C-acyltransferase (docosanoyl-CoA) | CoA + 3-oxotetracosanoyl-CoA => acetyl-CoA + docosanoyl-CoA | peroxisome | 2.3.1.16 | POT1 [C4R2C2_KOMPG] | -
acyl-CoA oxidase (docosanoyl-CoA) | oxygen + docosanoyl-CoA => hydrogen peroxide + trans-docos-2-enoyl-CoA | peroxisome | 1.3.3.6 | POX1 [C4QYR9_KOMPG] | -
acetyl-CoA C-acyltransferase (cis-tetradec-7-enoyl-CoA) | CoA + 3-oxo-cis-hexadec-9-enoyl-CoA => acetyl-CoA + cis-tetradec-7-enoyl-CoA | peroxisome | 2.3.1.16 | POT1 [C4R2C2_KOMPG] | -
acyl-CoA oxidase (cis-tetradec-7-enoyl-CoA) | oxygen + cis-tetradec-7-enoyl-CoA => hydrogen peroxide + trans-2,cis-7-tetradecadienoyl-CoA | peroxisome | 1.3.3.6 | POX1 [C4QYR9_KOMPG] | -
acetyl-CoA C-acyltransferase (cis-dodec-5-enoyl-CoA) | CoA + 3-oxo-cis-tetradec-7-enoyl-CoA => acetyl-CoA + cis-dodec-5-enoyl-CoA | peroxisome | 2.3.1.16 | POT1 [C4R2C2_KOMPG] | -
acyl-CoA oxidase (cis-dodec-5-enoyl-CoA) | oxygen + cis-dodec-5-enoyl-CoA => hydrogen peroxide + trans-2,cis-5-dodecadienoyl-CoA | peroxisome | 1.3.3.6 | POX1 [C4QYR9_KOMPG] | -
acetyl-CoA C-acyltransferase (cis-dec-3-enoyl-CoA) | CoA + 3-oxo-cis-dodec-5-enoyl-CoA => acetyl-CoA + cis-dec-3-enoyl-CoA | peroxisome | 2.3.1.16 | POT1 [C4R2C2_KOMPG] | -
acetyl-CoA C-acyltransferase (cis-hexadec-7-enoyl-CoA) | CoA + 3-oxo-cis-octadec-9-enoyl-CoA => acetyl-CoA + cis-hexadec-7-enoyl-CoA | peroxisome | 2.3.1.16 | POT1 [C4R2C2_KOMPG] | -
acyl-CoA oxidase (cis-hexadec-7-enoyl-CoA) | oxygen + cis-hexadec-7-enoyl-CoA => hydrogen peroxide + trans-2,cis-7-hexadecadienoyl-CoA | peroxisome | 1.3.3.6 | POX1 [C4QYR9_KOMPG] | -
acetyl-CoA C-acyltransferase (cis-tetradec-5-enoyl-CoA) | CoA + 3-oxo-cis-hexadec-7-enoyl-CoA => acetyl-CoA + cis-tetradec-5-enoyl-CoA | peroxisome | 2.3.1.16 | POT1 [C4R2C2_KOMPG] | -
acyl-CoA oxidase (cis-tetradec-5-enoyl-CoA) | oxygen + cis-tetradec-5-enoyl-CoA => hydrogen peroxide + trans-2,cis-5-tetradecadienoyl-CoA | peroxisome | 1.3.3.6 | POX1 [C4QYR9_KOMPG] | -
acetyl-CoA C-acyltransferase (cis-dodec-3-enoyl-CoA) | CoA + 3-oxo-cis-tetradec-5-enoyl-CoA => acetyl-CoA + cis-dodec-3-enoyl-CoA | peroxisome | 2.3.1.16 | POT1 [C4R2C2_KOMPG] | -
B-ketoacyl-CoA reductase ((S)-3-hydroxytetradecanoyl-CoA) (No1) | H+ [endoplasmic reticulum membrane] + 3-oxotetradecanoyl-CoA [endoplasmic reticulum membrane] + NADPH [endoplasmic reticulum membrane] + 8.5734e-10 prot_C4R7N6 [cytoplasm] => NADP(+) [endoplasmic reticulum membrane] + (S)-3-hydroxytetradecanoyl-CoA [endoplasmic reticulum membrane] | several | - | IFA38 [C4R7N6_KOMPG] | -
B-hydroxyacyl-CoA dehydratase (trans-tetradec-2-enoyl-CoA) (No1) | (S)-3-hydroxytetradecanoyl-CoA [endoplasmic reticulum membrane] + 6.3131e-11 prot_C4R3W7 [cytoplasm] => H2O [endoplasmic reticulum membrane] + trans-tetradec-2-enoyl-CoA [endoplasmic reticulum membrane] | several | - | PHS1 [C4R3W7_KOMPG] | -
trans-2-enoyl-CoA reductase (n-C14:0CoA) | H+ + NADPH + trans-tetradec-2-enoyl-CoA => myristoyl-CoA + NADP(+) | endoplasmic reticulum membrane | 1.3.1.93 | TSC13 [C4R8X1_KOMPG] | -
B-hydroxyacyl-CoA dehydratase (trans-tetradec-2-enoyl-CoA) (reversible) (No1) | H2O [endoplasmic reticulum membrane] + trans-tetradec-2-enoyl-CoA [endoplasmic reticulum membrane] + 6.3131e-11 prot_C4R3W7 [cytoplasm] => (S)-3-hydroxytetradecanoyl-CoA [endoplasmic reticulum membrane] | several | - | PHS1 [C4R3W7_KOMPG] | -
B-ketoacyl-CoA reductase ((S)-3-hydroxypalmitoyl-CoA) (No1) | H+ [endoplasmic reticulum membrane] + 3-oxopalmitoyl-CoA [endoplasmic reticulum membrane] + NADPH [endoplasmic reticulum membrane] + 8.5734e-10 prot_C4R7N6 [cytoplasm] => NADP(+) [endoplasmic reticulum membrane] + (S)-3-hydroxypalmitoyl-CoA [endoplasmic reticulum membrane] | several | - | IFA38 [C4R7N6_KOMPG] | -
B-hydroxyacyl-CoA dehydratase (trans-hexadec-2-enoyl-CoA) (No1) | (S)-3-hydroxypalmitoyl-CoA [endoplasmic reticulum membrane] + 6.3131e-11 prot_C4R3W7 [cytoplasm] => H2O [endoplasmic reticulum membrane] + trans-hexadec-2-enoyl-CoA [endoplasmic reticulum membrane] | several | - | PHS1 [C4R3W7_KOMPG] | -
trans-2-enoyl-CoA reductase (n-C16:0CoA) | H+ + NADPH + trans-hexadec-2-enoyl-CoA => palmitoyl-CoA + NADP(+) | endoplasmic reticulum membrane | 1.3.1.93 | TSC13 [C4R8X1_KOMPG] | -
elongase II (3-oxooctadecanoyl-CoA) (No1) | malonyl-CoA [endoplasmic reticulum membrane] + H+ [endoplasmic reticulum membrane] + palmitoyl-CoA [endoplasmic reticulum membrane] + 2.7778e-06 prot_C4R513 [cytoplasm] => CO2 [endoplasmic reticulum membrane] + CoA [endoplasmic reticulum membrane] + 3-oxooctadecanoyl-CoA [endoplasmic reticulum membrane] | several | - | ELO2 [C4R513_KOMPG] | -
B-ketoacyl-CoA reductase (3-hydroxyoctadecanoyl-CoA) (No1) | H+ [endoplasmic reticulum membrane] + 3-oxooctadecanoyl-CoA [endoplasmic reticulum membrane] + NADPH [endoplasmic reticulum membrane] + 8.5734e-10 prot_C4R7N6 [cytoplasm] => NADP(+) [endoplasmic reticulum membrane] + 3-hydroxyoctadecanoyl-CoA [endoplasmic reticulum membrane] | several | - | IFA38 [C4R7N6_KOMPG] | -
B-hydroxyacyl-CoA dehydratase (trans-octadec-2-enoyl-CoA) (No1) | 3-hydroxyoctadecanoyl-CoA [endoplasmic reticulum membrane] + 6.3131e-11 prot_C4R3W7 [cytoplasm] => H2O [endoplasmic reticulum membrane] + trans-octadec-2-enoyl-CoA [endoplasmic reticulum membrane] | several | - | PHS1 [C4R3W7_KOMPG] | -
trans-2-enoyl-CoA reductase (n-C18:0CoA) | H+ + NADPH + trans-octadec-2-enoyl-CoA => stearoyl-CoA + NADP(+) | endoplasmic reticulum membrane | 1.3.1.93 | TSC13 [C4R8X1_KOMPG] | -
elongase II or III (3-oxoicosanoyl-CoA) (arm) | malonyl-CoA + H+ + stearoyl-CoA => pmet_r_2157 | endoplasmic reticulum membrane | - | ELO2 [C4R513_KOMPG] or ELO3 [C4R3Y7_KOMPG] | -
elongase II or III (3-oxoicosanoyl-CoA) (No1) | 2.7778e-06 prot_C4R513 [cytoplasm] + pmet_r_2157 [endoplasmic reticulum membrane] => CO2 [endoplasmic reticulum membrane] + CoA [endoplasmic reticulum membrane] + 3-oxoicosanoyl-CoA [endoplasmic reticulum membrane] | several | - | ELO2 [C4R513_KOMPG] | -
B-ketoacyl-CoA reductase (3-hydroxyicosanoyl-CoA) (No1) | H+ [endoplasmic reticulum membrane] + 3-oxoicosanoyl-CoA [endoplasmic reticulum membrane] + NADPH [endoplasmic reticulum membrane] + 8.5734e-10 prot_C4R7N6 [cytoplasm] => NADP(+) [endoplasmic reticulum membrane] + 3-hydroxyicosanoyl-CoA [endoplasmic reticulum membrane] | several | - | IFA38 [C4R7N6_KOMPG] | -
B-hydroxyacyl-CoA dehydratase (trans-icos-2-enoyl-CoA) (No1) | 3-hydroxyicosanoyl-CoA [endoplasmic reticulum membrane] + 6.3131e-11 prot_C4R3W7 [cytoplasm] => H2O [endoplasmic reticulum membrane] + trans-icos-2-enoyl-CoA [endoplasmic reticulum membrane] | several | - | PHS1 [C4R3W7_KOMPG] | -
trans-2-enoyl-CoA reductase (n-C20:0CoA) | H+ + NADPH + trans-icos-2-enoyl-CoA => icosanoyl-CoA + NADP(+) | endoplasmic reticulum membrane | 1.3.1.93 | TSC13 [C4R8X1_KOMPG] | -
elongase II or III (3-oxodocosanoyl-CoA) (arm) | malonyl-CoA + H+ + icosanoyl-CoA => pmet_r_2158 | endoplasmic reticulum membrane | - | ELO2 [C4R513_KOMPG] or ELO3 [C4R3Y7_KOMPG] | -
elongase II or III (3-oxodocosanoyl-CoA) (No1) | 2.7778e-06 prot_C4R513 [cytoplasm] + pmet_r_2158 [endoplasmic reticulum membrane] => CO2 [endoplasmic reticulum membrane] + CoA [endoplasmic reticulum membrane] + 3-oxodocosanoyl-CoA [endoplasmic reticulum membrane] | several | - | ELO2 [C4R513_KOMPG] | -
B-ketoacyl-CoA reductase (3-hydroxydocosanoyl-CoA) (No1) | H+ [endoplasmic reticulum membrane] + 3-oxodocosanoyl-CoA [endoplasmic reticulum membrane] + NADPH [endoplasmic reticulum membrane] + 8.5734e-10 prot_C4R7N6 [cytoplasm] => NADP(+) [endoplasmic reticulum membrane] + 3-hydroxydocosanoyl-CoA [endoplasmic reticulum membrane] | several | - | IFA38 [C4R7N6_KOMPG] | -
B-hydroxyacyl-CoA dehydratase (trans-docos-2-enoyl-CoA) (No1) | 3-hydroxydocosanoyl-CoA [endoplasmic reticulum membrane] + 6.3131e-11 prot_C4R3W7 [cytoplasm] => H2O [endoplasmic reticulum membrane] + trans-docos-2-enoyl-CoA [endoplasmic reticulum membrane] | several | - | PHS1 [C4R3W7_KOMPG] | -
trans-2-enoyl-CoA reductase (n-C22:0CoA) | H+ + NADPH + trans-docos-2-enoyl-CoA => docosanoyl-CoA + NADP(+) | endoplasmic reticulum membrane | 1.3.1.93 | TSC13 [C4R8X1_KOMPG] | -
elongase II or III (3-oxotetracosanoyl-CoA) (arm) | malonyl-CoA + H+ + docosanoyl-CoA => pmet_r_2159 | endoplasmic reticulum membrane | - | ELO2 [C4R513_KOMPG] or ELO3 [C4R3Y7_KOMPG] | -
elongase II or III (3-oxotetracosanoyl-CoA) (No1) | 2.7778e-06 prot_C4R513 [cytoplasm] + pmet_r_2159 [endoplasmic reticulum membrane] => CO2 [endoplasmic reticulum membrane] + CoA [endoplasmic reticulum membrane] + 3-oxotetracosanoyl-CoA [endoplasmic reticulum membrane] | several | - | ELO2 [C4R513_KOMPG] | -
B-ketoacyl-CoA reductase (3-hydroxytetracosanoyl-CoA) (No1) | H+ [endoplasmic reticulum membrane] + 3-oxotetracosanoyl-CoA [endoplasmic reticulum membrane] + NADPH [endoplasmic reticulum membrane] + 8.5734e-10 prot_C4R7N6 [cytoplasm] => NADP(+) [endoplasmic reticulum membrane] + 3-hydroxytetracosanoyl-CoA [endoplasmic reticulum membrane] | several | - | IFA38 [C4R7N6_KOMPG] | -
B-hydroxyacyl-CoA dehydratase (trans-tetracos-2-enoyl-CoA) (No1) | 3-hydroxytetracosanoyl-CoA [endoplasmic reticulum membrane] + 6.3131e-11 prot_C4R3W7 [cytoplasm] => H2O [endoplasmic reticulum membrane] + trans-tetracos-2-enoyl-CoA [endoplasmic reticulum membrane] | several | - | PHS1 [C4R3W7_KOMPG] | -
trans-2-enoyl-CoA reductase (n-C24:0CoA) | H+ + NADPH + trans-tetracos-2-enoyl-CoA => tetracosanoyl-CoA + NADP(+) | endoplasmic reticulum membrane | 1.3.1.93 | TSC13 [C4R8X1_KOMPG] | -
elongase III (3-oxohexacosanoyl-CoA) (No1) | malonyl-CoA [endoplasmic reticulum membrane] + H+ [endoplasmic reticulum membrane] + tetracosanoyl-CoA [endoplasmic reticulum membrane] + 2.7778e-06 prot_C4R3Y7 [cytoplasm] => CO2 [endoplasmic reticulum membrane] + CoA [endoplasmic reticulum membrane] + 3-oxohexacosanoyl-CoA [endoplasmic reticulum membrane] | several | - | ELO3 [C4R3Y7_KOMPG] | -
B-ketoacyl-CoA reductase ((S)-3-hydroxyhexacosanoyl-CoA) (No1) | H+ [endoplasmic reticulum membrane] + 3-oxohexacosanoyl-CoA [endoplasmic reticulum membrane] + NADPH [endoplasmic reticulum membrane] + 8.5734e-10 prot_C4R7N6 [cytoplasm] => NADP(+) [endoplasmic reticulum membrane] + (S)-3-hydroxyhexacosanoyl-CoA [endoplasmic reticulum membrane] | several | - | IFA38 [C4R7N6_KOMPG] | -
B-hydroxyacyl-CoA dehydratase (trans-hexacos-2-enoyl-CoA) (No1) | (S)-3-hydroxyhexacosanoyl-CoA [endoplasmic reticulum membrane] + 6.3131e-11 prot_C4R3W7 [cytoplasm] => H2O [endoplasmic reticulum membrane] + trans-hexacos-2-enoyl-CoA [endoplasmic reticulum membrane] | several | - | PHS1 [C4R3W7_KOMPG] | -
trans-2-enoyl-CoA reductase (n-C26:0CoA) | H+ + NADPH + trans-hexacos-2-enoyl-CoA => NADP(+) + hexacosanoyl-CoA | endoplasmic reticulum membrane | 1.3.1.93 | TSC13 [C4R8X1_KOMPG] | -
B-hydroxyacyl-CoA dehydratase (trans-hexacos-2-enoyl-CoA) (reversible) (No1) | H2O [endoplasmic reticulum membrane] + trans-hexacos-2-enoyl-CoA [endoplasmic reticulum membrane] + 6.3131e-11 prot_C4R3W7 [cytoplasm] => (S)-3-hydroxyhexacosanoyl-CoA [endoplasmic reticulum membrane] | several | - | PHS1 [C4R3W7_KOMPG] | -
B-hydroxyacyl-CoA dehydratase (trans-tetracos-2-enoyl-CoA) (reversible) (No1) | H2O [endoplasmic reticulum membrane] + trans-tetracos-2-enoyl-CoA [endoplasmic reticulum membrane] + 6.3131e-11 prot_C4R3W7 [cytoplasm] => 3-hydroxytetracosanoyl-CoA [endoplasmic reticulum membrane] | several | - | PHS1 [C4R3W7_KOMPG] | -
elongase II or III (3-oxotetracosanoyl-CoA) (No2) | 2.7778e-06 prot_C4R3Y7 [cytoplasm] + pmet_r_2159 [endoplasmic reticulum membrane] => CO2 [endoplasmic reticulum membrane] + CoA [endoplasmic reticulum membrane] + 3-oxotetracosanoyl-CoA [endoplasmic reticulum membrane] | several | - | ELO3 [C4R3Y7_KOMPG] | -
B-hydroxyacyl-CoA dehydratase (trans-docos-2-enoyl-CoA) (reversible) (No1) | H2O [endoplasmic reticulum membrane] + trans-docos-2-enoyl-CoA [endoplasmic reticulum membrane] + 6.3131e-11 prot_C4R3W7 [cytoplasm] => 3-hydroxydocosanoyl-CoA [endoplasmic reticulum membrane] | several | - | PHS1 [C4R3W7_KOMPG] | -
elongase II or III (3-oxodocosanoyl-CoA) (No2) | 2.7778e-06 prot_C4R3Y7 [cytoplasm] + pmet_r_2158 [endoplasmic reticulum membrane] => CO2 [endoplasmic reticulum membrane] + CoA [endoplasmic reticulum membrane] + 3-oxodocosanoyl-CoA [endoplasmic reticulum membrane] | several | - | ELO3 [C4R3Y7_KOMPG] | -
B-hydroxyacyl-CoA dehydratase (trans-icos-2-enoyl-CoA) (reversible) (No1) | H2O [endoplasmic reticulum membrane] + trans-icos-2-enoyl-CoA [endoplasmic reticulum membrane] + 6.3131e-11 prot_C4R3W7 [cytoplasm] => 3-hydroxyicosanoyl-CoA [endoplasmic reticulum membrane] | several | - | PHS1 [C4R3W7_KOMPG] | -
elongase II or III (3-oxoicosanoyl-CoA) (No2) | pmet_r_2157 [endoplasmic reticulum membrane] + 2.7778e-06 prot_C4R3Y7 [cytoplasm] => CO2 [endoplasmic reticulum membrane] + CoA [endoplasmic reticulum membrane] + 3-oxoicosanoyl-CoA [endoplasmic reticulum membrane] | several | - | ELO3 [C4R3Y7_KOMPG] | -
stearoyl-CoA desaturase (n-C18:0CoA -> n-C18:1CoA), ER membrane (No1) | H+ [endoplasmic reticulum membrane] + stearoyl-CoA [endoplasmic reticulum membrane] + oxygen [endoplasmic reticulum membrane] + NADH [endoplasmic reticulum membrane] + 0.00079365 prot_C4QZJ9 [cytoplasm] => 2 H2O [endoplasmic reticulum membrane] + NAD [endoplasmic reticulum membrane] + oleoyl-CoA [endoplasmic reticulum membrane] | several | - | OLE1 [C4QZJ9_KOMPG] | -
B-hydroxyacyl-CoA dehydratase (trans-octadec-2-enoyl-CoA) (reversible) (No1) | H2O [endoplasmic reticulum membrane] + trans-octadec-2-enoyl-CoA [endoplasmic reticulum membrane] + 6.3131e-11 prot_C4R3W7 [cytoplasm] => 3-hydroxyoctadecanoyl-CoA [endoplasmic reticulum membrane] | several | - | PHS1 [C4R3W7_KOMPG] | -
palmitoyl-CoA desaturase (n-C16:0CoA -> n-C16:1CoA), ER membrane (No1) | H+ [endoplasmic reticulum membrane] + palmitoyl-CoA [endoplasmic reticulum membrane] + oxygen [endoplasmic reticulum membrane] + NADH [endoplasmic reticulum membrane] + 0.00055556 prot_C4QZJ9 [cytoplasm] => 2 H2O [endoplasmic reticulum membrane] + palmitoleoyl-CoA(4-) [endoplasmic reticulum membrane] + NAD [endoplasmic reticulum membrane] | several | - | OLE1 [C4QZJ9_KOMPG] | -
B-hydroxyacyl-CoA dehydratase (trans-hexadec-2-enoyl-CoA) (reversible) (No1) | H2O [endoplasmic reticulum membrane] + trans-hexadec-2-enoyl-CoA [endoplasmic reticulum membrane] + 6.3131e-11 prot_C4R3W7 [cytoplasm] => (S)-3-hydroxypalmitoyl-CoA [endoplasmic reticulum membrane] | several | - | PHS1 [C4R3W7_KOMPG] | -

Subsystem: Biosynthesis of unsaturated fatty acids